Organism: Kingdonia uniflora. Proteins placed by automatic annotation (unreviewed entries).

Member: UDP-glucose 4-epimerase (EC 5.1.3.2). Genes: GIB67_033436 (A0A7J7LU27), GIB67_031148 (A0A7J7NK48)
  UDP-alpha-D-glucose = UDP-alpha-D-galactose [RHEA:22168]
Other members. Genes: GIB67_021551 (A0A7J7L9L8)

Pathway: galactose metabolism (carbohydrate metabolism) in Kingdonia uniflora.
